One subsystem of EMBL GEMs Brevibacterium mcbrellneri ATCC 49030, a genome-scale metabolic model of Brevibacterium mcbrellneri ATCC 49030: 4 reactions and 3 genes.
The model file names no subsystems; reactions are grouped by the subsystem or pathway that their identifiers have in BiGG, VMH, KEGG or MetaCyc, so a group may be only a fragment of its pathway.

1. 4 hydroxyphenylacetate 3 monooxygenase nadh, EC 1.14.14.9
   H+ + NADH + O2 + 4-Hydroxyphenylacetate → H2O + NAD+ + 3-4-Dihydroxyphenylacetate  (cytosol)
   Genes: WP_005883080.1

2. 3 4 dihydroxyphenylacetate 2 3 dioxygenase, EC 1.13.11.15
   O2 + 3-4-Dihydroxyphenylacetate → H+ + 2-Hydroxy-5-carboxymethylmuconate-Semialdehyde  (cytosol)

3. 4 carboxy 2 hydroxymuconate 6 semialdehyde dehydrogenase, EC 1.2.1.60
   H2O + NAD+ + 2-Hydroxy-5-carboxymethylmuconate-Semialdehyde → 2 H+ + NADH + 5-Carboxymethyl-2-hydroxymuconate  (cytosol)

4. 5 carboxy 2 oxohept 3 enedioate decarboxylation
   H+ + 5-Carboxy-2-oxohept-3-enedioate → CO2 + 2-Hydroxyhepta-2-4-dienedioate  (cytosol)
   Genes: WP_005882749.1 or WP_040348676.1

Genes: WP_005883080.1, WP_005882749.1, WP_040348676.1

Subsystem: 4 hydroxyphenylacetate catabolism